Glycogen biosynthesis in Flavilitoribacter nigricans DSM 23189 = NBRC 102662

Class: Glycan biosynthesis. Proteins placed by automatic annotation (unreviewed entries).

Member: starch synthase (EC 2.4.1.21). Genes: glgA (CRP01_29865, A0A2D0N2L6)
  [(1->4)-alpha-D-glucosyl](n) + ADP-alpha-D-glucose = [(1->4)-alpha-D-glucosyl](n+1) + ADP + H(+) [RHEA:18189]
Other members. Genes: glgB (CRP01_09185, A0A2D0NEE9)
